Coenzyme A biosynthesis in Marinobacter similis

Class: Cofactor biosynthesis. Proteins placed by automatic annotation (unreviewed entries).

Sub-pathway: CoA from (R)-pantothenate
Step 3 of 5: phosphopantothenoylcysteine decarboxylase (EC 4.1.1.36); phosphopantothenate--cysteine ligase (CTP) (EC 6.3.2.5). Genes: coaBC (AU14_08275, W5YHN7)
  N-[(R)-4-phosphopantothenoyl]-L-cysteine + H(+) = (R)-4'-phosphopantetheine + CO2 [RHEA:16793]
  (R)-4'-phosphopantothenate + L-cysteine + CTP = N-[(R)-4-phosphopantothenoyl]-L-cysteine + CMP + diphosphate + H(+) [RHEA:19397]
Step 4 of 5: pantetheine-phosphate adenylyltransferase (EC 2.7.7.3). Genes: coaD (AU14_08190, W5YIC1)
  (R)-4'-phosphopantetheine + ATP + H(+) = 3'-dephospho-CoA + diphosphate [RHEA:19801]
Step 5 of 5: dephospho-CoA kinase (EC 2.7.1.24). Genes: coaE (AU14_12480, W5YIR4)
  3'-dephospho-CoA + ATP = ADP + CoA + H(+) [RHEA:18245]
